One subsystem of Path2Models BMID000000140805, a genome-scale metabolic model of Serratia proteamaculans (strain 568): 29 reactions and 31 genes.
The model assigns no subsystems; reactions are grouped by the KEGG pathway of their KEGG reaction, so a group may be only a fragment of its pathway. Arrows are two-way because the pipeline did not curate directions.

- H(+) + NADH(2-) + folate <-> dihydrofolate(2-) + NAD(+) in the intracellular. dihydrofolate:NAD+ oxidoreductase (EC 1.5.1.3), encoded by Spro_0720. KEGG R02235.
- H(+) + NADH(2-) + dihydrofolate(2-) <-> (6S)-5,6,7,8-tetrahydrofolate + NAD(+) in the intracellular. 5,6,7,8-tetrahydrofolate:NAD+ oxidoreductase (EC 1.5.1.3), encoded by Spro_0720 or Spro_2589. KEGG R00936.
- 2 H(+) + 2 NADH(2-) + folate <-> (6S)-5,6,7,8-tetrahydrofolate + 2 NAD(+) in the intracellular. 5,6,7,8-tetrahydrofolate:NAD+ oxidoreductase (EC 1.5.1.3), encoded by Spro_0720. KEGG R00937.
- H(+) + dihydrofolate(2-) + NADPH <-> NADP(+) + (6S)-5,6,7,8-tetrahydrofolate in the intracellular. 5,6,7,8-tetrahydrofolate:NADP+ oxidoreductase (EC 1.5.1.3), encoded by Spro_0720 or Spro_2589 or MetaCyc_GI55_748_MONOMER. KEGG R00939.
- H(+) + NADPH + folate <-> dihydrofolate(2-) + NADP(+) in the intracellular. dihydrofolate:NADP+ oxidoreductase (EC 1.5.1.3), encoded by Spro_0720. KEGG R02236.
- H(+) + dihydrofolate(2-) + ADP + phosphate <-> ATP + L-glutamate + 7,8-dihydropteroate in the intracellular. 7,8-dihydropteroate:L-glutamate ligase (ADP-forming) (EC 6.3.2.12, 6.3.2.17), encoded by Spro_3331 or MetaCyc_GI55_3399_MONOMER. KEGG R02237.
- 2-Amino-4-hydroxy-6-hydroxymethyl-7,8-dihydropteridine diphosphate + 4-aminobenzoate <-> diphosphate(3-) + 7,8-dihydropteroate in the intracellular. 2-amino-4-hydroxy-6-hydroxymethyl-7,8-dihydropteridine-diphosphate:4-aminobenzoate 2-amino-4-hydroxydihydropteridine-6-methenyltransferase (EC 2.5.1.15), encoded by Spro_0484 or MetaCyc_GI55_507_MONOMER. KEGG R03067.
- H2O + 7,8-dihydropteroate <-> 4-aminobenzoate + 2-amino-6-(hydroxymethyl)-7,8-dihydropteridin-4-ol in the intracellular. 2-amino-4-hydroxy-6-hydroxymethyl-7,8-dihydropteridine:4-aminobenzoate 2-amino-4-hydroxydihydropteridine-6-methenyltransferase (EC 2.5.1.15), encoded by Spro_0484. KEGG R03066.
- H(+) + 2-Amino-4-hydroxy-6-hydroxymethyl-7,8-dihydropteridine diphosphate + AMP <-> ATP + 2-amino-6-(hydroxymethyl)-7,8-dihydropteridin-4-ol in the intracellular. ATP:2-amino-4-hydroxy-6-hydroxymethyl-7,8-dihydropteridine 6'-pyrophosphotransferase (EC 2.7.6.3), encoded by Spro_3988 or MetaCyc_GI55_4072_MONOMER. KEGG R03503.
- 7,8-dihydroneopterin <-> glycolaldehyde + 2-amino-6-(hydroxymethyl)-7,8-dihydropteridin-4-ol in the intracellular. 2-amino-4-hydroxy-6-(D-erythro-1,2,3-trihydroxypropyl)-7,8-dihydropteridine glycolaldehyde-lyase (EC 4.1.2.25), encoded by Spro_4295 or MetaCyc_GI55_4380_MONOMER. KEGG R03504.
- H(+) + pyruvate + 4-aminobenzoate <-> 4-amino-4-deoxychorismate(1-) in the intracellular. 4-amino-4-deoxychorismate pyruvate-lyase (EC 4.1.3.38), encoded by Spro_1909 or MetaCyc_GI55_1964_MONOMER. KEGG R05553.
- chorismate(2-) + L-glutamine zwitterion <-> 4-amino-4-deoxychorismate(1-) + L-glutamate in the intracellular. chorismate:L-glutamine aminotransferase (EC 2.6.1.85), encoded by Spro_2808 or Spro_4583 or MetaCyc_GI55_2869_MONOMER or MetaCyc_GI55_4676_MONOMER. KEGG R01716.
- Tetrahydrofolyl-[Glu](n) + ATP + L-glutamate <-> Tetrahydrofolyl-[Glu](n) + ADP + phosphate in the intracellular. Tetrahydrofolyl-[Glu](n):L-glutamate gamma-ligase (ADP-forming) (EC 6.3.2.17), encoded by Spro_3331. KEGG R04241.
- ATP + (6S)-5,6,7,8-tetrahydrofolate + L-glutamate <-> a tetrahydrofolate-glutamate + ADP + phosphate in the intracellular. Tetrahydrofolate:L-glutamate gamma-ligase (ADP-forming) (EC 6.3.2.17), encoded by Spro_3331. KEGG R00942.
- H2O + GTP <-> diphosphate(3-) + cyclic pyranopterin monophosphate hydrate in the intracellular. GTP 8,9-lyase (cyclic pyranopterin monophosphate-forming) (EC 4.1.99.18), encoded by Spro_1320 or Spro_1322. KEGG R09394.
- cyclic pyranopterin monophosphate hydrate + 2 a sulfur acceptor <-> Molybdopterin in the intracellular. R09395, encoded by Spro_1323 or Spro_1324. KEGG R09395.
- H2O + 7,8-dihydroneopterin 3'-triphosphate(4-) <-> H(+) + diphosphate(3-) + 7,8-dihydroneopterin 3'-phosphate(2-) in the intracellular. R04638 (EC 3.6.1.-, 3.6.1.n4), no gene assigned. KEGG R04638.
- phosphate + 7,8-dihydroneopterin <-> 7,8-dihydroneopterin 3'-phosphate(2-) + H2O in the intracellular. R04621 (EC 3.6.1.-), no gene assigned. KEGG R04621.
- 2 H(+) + 2 NADPH + folate <-> 2 NADP(+) + (6S)-5,6,7,8-tetrahydrofolate in the intracellular. 5,6,7,8-tetrahydrofolate:NADP+ oxidoreductase (EC 1.5.1.3), encoded by Spro_0720. KEGG R00940.
- 3 H(+) + 7-cyano-7-deazaguanine + 2 NADPH <-> 7-ammoniomethyl-7-deazaguanine + 2 NADP(+) in the intracellular. 7-aminomethyl-7-carbaguanine:NADP+ oxidoreductase (EC 1.7.1.13), encoded by Spro_3800 or Spro_4197 or MetaCyc_GI55_3880_MONOMER or MetaCyc_GI55_4282_MONOMER. KEGG R07605.
- H(+) + H2O + GTP <-> Formamidopyrimidine nucleoside triphosphate in the intracellular. GTP 8,9-hydrolase (EC 3.5.4.16), encoded by Spro_1560. KEGG R00428.
- H2O + Formamidopyrimidine nucleoside triphosphate <-> 2 H(+) + formate + triaminopyrimidine triphosphate in the intracellular. formamidopyrimidine nucleoside triphosphate amidohydrolase (EC 3.5.4.16), encoded by Spro_1560. KEGG R05046.
- H(+) + triaminopyrimidine triphosphate <-> 2,5-Diamino-6-(5'-triphosphoryl-3',4'-trihydroxy-2'-oxopentyl)- amino-4-oxopyrimidine in the intracellular. 2,5-Diaminopyrimidine nucleoside triphosphate mutase (EC 3.5.4.16), encoded by Spro_1560. KEGG R05048.
- H(+) + H2O + 7,8-dihydroneopterin 3'-triphosphate(4-) <-> 2,5-Diamino-6-(5'-triphosphoryl-3',4'-trihydroxy-2'-oxopentyl)- amino-4-oxopyrimidine in the intracellular. 2-Amino-4-hydroxy-6-(erythro-1,2,3-trihydroxypropyl) dihydropteridine triphosphate hydrolase (EC 3.5.4.16), encoded by Spro_1560. KEGG R04639.
- H(+) + H2O + 7-cyano-7-deazaguanine + ADP + phosphate <-> NH4(+) + ATP + 7-carboxy-7-deazaguanine in the intracellular. 7-carboxy-7-carbaguanine:ammonia ligase (ADP-forming) (EC 6.3.4.20), encoded by Spro_1102. KEGG R09978.
- H(+) + 6-carboxy-5,6,7,8-tetrahydropterin <-> NH4(+) + 7-carboxy-7-deazaguanine in the intracellular. 6-carboxy-5,6,7,8-tetrahydropterin ammonia-lyase (EC 4.3.99.3), encoded by Spro_0808. KEGG R10002.
- 3 H2O + 7,8-dihydroneopterin 3'-triphosphate(4-) <-> 2 H(+) + 3 phosphate + 7,8-dihydroneopterin in the intracellular. 2-Amino-4-hydroxy-6-(erythro-1,2,3-trihydroxypropyl) dihydropteridine triphosphate phosphohydrolase (alkaline optimum) (EC 3.1.3.1), encoded by Spro_1528. KEGG R04620.
- H(+) + triphosphate(4-) + 6-pyruvoyl-5,6,7,8-tetrahydropterin <-> H(+) + 7,8-dihydroneopterin 3'-triphosphate(4-) in the intracellular. 2-amino-4-hydroxy-6-(erythro-1,2,3-trihydroxypropyl) dihydropteridine triphosphate lyase (EC 4.2.3.12), encoded by Spro_0809 or MetaCyc_GI55_837_MONOMER. KEGG R04286.
- H(+) + H2O + 7,8-dihydroneopterin 3'-triphosphate(4-) <-> 2 H(+) + 6-carboxy-5,6,7,8-tetrahydropterin + triphosphate(4-) + acetaldehyde in the intracellular. 7,8-dihydroneopterin 3'-triphosphate acetaldehyde-lyase (6-carboxy-5,6,7,8-tetrahydropterin and triphosphate-forming) (EC 4.1.2.50), encoded by Spro_0809. KEGG R09959.

Genes: Spro_0720, Spro_2589, MetaCyc_GI55_748_MONOMER, Spro_2808, Spro_4583, MetaCyc_GI55_2869_MONOMER, MetaCyc_GI55_4676_MONOMER, Spro_1909, MetaCyc_GI55_1964_MONOMER, Spro_3331, MetaCyc_GI55_3399_MONOMER, Spro_0484, MetaCyc_GI55_507_MONOMER, Spro_3988, MetaCyc_GI55_4072_MONOMER, Spro_4295, MetaCyc_GI55_4380_MONOMER, Spro_1560, Spro_1528, Spro_0809, MetaCyc_GI55_837_MONOMER, Spro_1320, Spro_1322, Spro_1323, Spro_1324, Spro_0808, Spro_1102, Spro_3800, Spro_4197, MetaCyc_GI55_3880_MONOMER, MetaCyc_GI55_4282_MONOMER

Subsystem: Folate biosynthesis